Glycolate biosynthesis in Brevundimonas intermedia

Class: Organic acid metabolism. Proteins placed by automatic annotation (unreviewed entries).

Sub-pathway: glycolate from 2-phosphoglycolate
Step 1 of 1: phosphoglycolate phosphatase (EC 3.1.3.18). Genes: EGY25_14650 (A0A4Y9RT22)
  2-phosphoglycolate + H2O = glycolate + phosphate [RHEA:14369]
